EMBL GEMs Nautella italica CECT 7645: Methionine Metabolism
Organism: Nautella italica CECT 7645
18 reactions and 10 genes.
The model file names no subsystems; reactions are grouped by the subsystem or pathway that their identifiers have in BiGG, VMH, KEGG or MetaCyc, so a group may be only a fragment of its pathway.

1. Homoserine O trans acetylase, EC 2.3.1.31
   Acetyl-CoA + L-Homoserine ⇌ Coenzyme A + O Acetyl L homoserine  (cytosol)
   Genes: metA or WP_050685787.1

2. O acetylhomoserine  thiol  lyase, EC 2.5.1.49
   Hydrogen sulfide + O Acetyl L homoserine → Acetate + H+ + L-Homocysteine  (cytosol)
   Genes: WP_037302372.1 or WP_050685787.1

3. Adenosylhomocysteinase, EC 3.3.1.1
   S-Adenosyl-L-homocysteine + H2O ⇌ Adenosine + L-Homocysteine  (cytosol)
   Genes: WP_037303018.1

4. Methionine synthase, EC 2.1.1.13
   5-Methyltetrahydrofolate + L-Homocysteine → H+ + L-Methionine + 5,6,7,8-Tetrahydrofolate  (cytosol)
   Genes: WP_008561041.1

5. Methionine adenosyltransferase, EC 2.5.1.6
   ATP + H2O + L-Methionine → S-Adenosyl-L-methionine + Phosphate + Diphosphate  (cytosol)
   Genes: WP_008562682.1

6. Cytosine 5 methyltransferase, EC 2.1.1.37
   S-Adenosyl-L-methionine + Cytosine ⇌ S-Adenosyl-L-homocysteine + H+ + 5-Methylcytosine  (cytosol)

7. Methionine g lyase, EC 4.4.1.11
   H2O + L-Methionine → 2-Oxobutanoate + Ammonium + Methanethiol  (cytosol)
   Genes: KUV39_RS03660 or WP_037302372.1

8. Methionine oxidation (spontaneous)
   Hydrogen peroxide + L-Methionine → H2O + L-Methionine Sulfoxide  (cytosol)
   Genes: none (spontaneous)

9. L-methionine-S-oxide reductase, EC 1.8.4.14
   L-Methionine Sulfoxide + Reduced thioredoxin → H2O + L-Methionine + Oxidized thioredoxin  (cytosol)
   Genes: msrB or msrA

10. Methionine oxidation 2 (spontaneous)
   Hydrogen peroxide + L-Methionine → H2O + L-methionine-R-sulfoxide  (cytosol)
   Genes: none (spontaneous)

11. L-methionine-R-sulfoxide reductase, EC 1.8.4.14
   L-methionine-R-sulfoxide + Reduced thioredoxin → H2O + L-Methionine + Oxidized thioredoxin  (cytosol)
   Genes: msrB

12. Metb1, EC 2.5.1.48
   L-Cysteine + O Acetyl L homoserine → Acetate + L-Cystathionine + H+  (cytosol)
   Genes: WP_037302372.1

13. Cystathionine g lyase, EC 4.4.1.1
   L-Cystathionine + H2O → 2-Oxobutanoate + L-Cysteine + Ammonium  (cytosol)
   Genes: WP_037302372.1

14. O-succinylhomoserine lyase (L-cysteine), EC 2.5.1.48
   L-Cysteine + O-Succinyl-L-homoserine → L-Cystathionine + H+ + Succinate  (cytosol)
   Genes: WP_037302372.1 or WP_050685787.1

15. Cystathionine b-lyase, EC 4.4.1.8
   L-Cystathionine + H2O → L-Homocysteine + Ammonium + Pyruvate  (cytosol)
   Genes: WP_037302372.1 or WP_050685787.1 or WP_050686867.1

16. Homoserine O-succinyltransferase, EC 2.3.1.46
   L-Homoserine + Succinyl-CoA → Coenzyme A + O-Succinyl-L-homoserine  (cytosol)
   Genes: metA

17. O-succinylhomoserine lyase (H2S), EC 2.5.1.48
   Hydrogen sulfide + O-Succinyl-L-homoserine → H+ + L-Homocysteine + Succinate  (cytosol)
   Genes: WP_037302372.1 or WP_050685787.1

18. O succinylhomoserine lyase  elimination   reversible, EC 4.2.99.9
   H2O + O-Succinyl-L-homoserine → 2-Oxobutanoate + H+ + Ammonium + Succinate  (cytosol)
   Genes: WP_037302372.1

Genes: WP_037303018.1, WP_037302372.1, WP_050685787.1, WP_050686867.1, metA, WP_008562682.1, KUV39_RS03660, WP_008561041.1, msrB, msrA